Organism: Actinoallomurus bryophytorum. Proteins placed by automatic annotation (unreviewed entries).

Sub-pathway: alpha-ribazole from 5,6-dimethylbenzimidazole
Step 1 of 2: nicotinate-nucleotide--dimethylbenzimidazole phosphoribosyltransferase (EC 2.4.2.21). Genes: cobT (FB559_5164, A0A543CQY4)
  5,6-dimethylbenzimidazole + nicotinate beta-D-ribonucleotide = alpha-ribazole 5'-phosphate + nicotinate + H(+) [RHEA:11196]

Pathway: alpha-ribazole biosynthesis (nucleoside biosynthesis) in Actinoallomurus bryophytorum.
